Organism: Rheinheimera nanhaiensis E407-8. Proteins placed by automatic annotation (unreviewed entries).

Sub-pathway: L-glutamate from L-proline
Step 2 of 2: L-glutamate gamma-semialdehyde dehydrogenase (EC 1.2.1.88); proline dehydrogenase (EC 1.5.5.2). Genes: putA (RNAN_1971, I1DY54)
  L-glutamate 5-semialdehyde + NAD(+) + H2O = L-glutamate + NADH + 2 H(+) [RHEA:30235]
  L-proline + a quinone = (S)-1-pyrroline-5-carboxylate + a quinol + H(+) [RHEA:23784]

Pathway: L-proline degradation into L-glutamate (amino-acid degradation) in Rheinheimera nanhaiensis E407-8.
